# Acarbose and validamycin biosynthesis - Eubacterium callanderi
KEGG pathway elm00525
Organism: Eubacterium callanderi (Prokaryotes > Bacteria > Clostridia > Eubacterium)
Derived from the reference map by orthology, which does not show that the pathway is active here.
Class: Metabolism > Biosynthesis of other secondary metabolites

Reactions
- D-Glucose 1-phosphate => dTDP-glucose. dTTP + D-Glucose 1-phosphate <=> Diphosphate + dTDP-glucose (R02328, EC 2.7.7.24). Catalysed by glucose-1-phosphate thymidylyltransferase: ELI_3861.
- dTDP-glucose => dTDP-4-oxo-6-deoxy-D-glucose. dTDP-glucose <=> dTDP-4-oxo-6-deoxy-D-glucose + H2O (R06513, EC 4.2.1.46). Catalysed by dTDP-glucose 4,6-dehydratase: ELI_3859.

Compounds on the reference map, across all species
D-Glucose 1-phosphate; dTDP-glucose; dTDP-4-amino-4,6-dideoxy-D-glucose; Acarbose; dTDP-4-oxo-6-deoxy-D-glucose; Validamycin A; 2-epi-5-epi-Valiolone; 2-epi-5-epi-Valiolone 7-phosphate; 5-epi-Valiolone 7-phosphate; 5-epi-Valiolone; 2-Keto-5-epi-valiolone; Valienone; Valienone 7-phosphate; Salbostatin; Cetoniacytone A; Validoxylamine A; alpha-D-Sedoheptulopyranose 7-phosphate; Acarbose 7IV-phosphate; 5-epi-Valiolol 7-phosphate; 1-epi-Valienol 7-phosphate; 1,7-Diphospho-1-epi-valienol; NDP-1-epi-valienol 7-phosphate; dTDP-acarviose-7-phosphate; 1-epi-Valienol 1-phosphate; NDP-1-epi-valienol; Salbostatin 6'-phosphate; Validamine 7-phosphate; Validone 7-phosphate; Validoxylamine A 7'-phosphate; 2-Amino-5-epi-valiolone; 2-Aminovalienone; Cetoniacytone B; Validamycin B; Valienol 1-phosphate; GDP-valienol; Valienol 7-phosphate

Related pathways
- Pentose phosphate pathway; Amino sugar and nucleotide sugar metabolism
